FoF1-type ATP synthase in Thermoanaerobacter italicus Ab9

Genome GCF_000025645.1 (Clostridia); 8 of 12 orthologous groups present.

- AtpA, FoF1-type ATP synthase, alpha subunit (COG0056; EC 7.1.2.2): THIT_RS03150 (WP_012994738.1, 506 aa)
- AtpD, FoF1-type ATP synthase, beta subunit (COG0055; EC 7.1.2.2): THIT_RS03160 (WP_012994740.1, 461 aa)
- AtpG, FoF1-type ATP synthase, gamma subunit (COG0224; EC 7.1.2.2): THIT_RS03155 (WP_012994739.1, 294 aa)
- AtpH, FoF1-type ATP synthase, delta subunit (COG0712; EC 7.1.2.2): THIT_RS03145 (WP_012994737.1, 177 aa)
- AtpC, FoF1-type ATP synthase, epsilon subunit (COG0355; EC 7.1.2.2): THIT_RS03165 (WP_012994741.1, 137 aa)
- AtpB, FoF1-type ATP synthase, membrane subunit a (COG0356; EC 7.1.2.2): THIT_RS03130 (WP_012994734.1, 218 aa)
- AtpF, FoF1-type ATP synthase, membrane subunit b or b' (COG0711; EC 7.1.2.2): THIT_RS03140 (WP_012994736.1, 163 aa)
- AtpE, FoF1-type ATP synthase, membrane subunit c/Archaeal/vacuolar-type H+-ATPase, subunit K (COG0636; EC 7.1.2.2): THIT_RS03135 (WP_012994735.1, 73 aa)
Not found in this genome: AtpI (COG3312), AtpZ (COG5336), Atp1 (COG5756), AtpR (COG5757)
